# Pertussis - Neisseria dentiae
KEGG pathway ndn05133
Organism: Neisseria dentiae (Prokaryotes > Bacteria > Betaproteobacteria > Neisseria)
The steps and any description are KEGG's general ones. This genome's genes are matched to them by orthology.
Class: Human Diseases > Infectious disease: bacterial

## Genes
  H3L92_01030: fimbrial biogenesis outer membrane usher protein [K07347]
  H3L92_00330: TolC family protein [K12340]
